Organism: Cannabis sativa

Inferred computationally, by protein orthology, from the curated rice pathway; names of forms and residue numbers follow that pathway's proteins.

Steps, following the curated links (steps without a link are placed after those that make their inputs):

Step 1. iminoaspartate+dihydroxy-acetone-phosphate->quinolinate+H2O+phosphate
Reaction: iminoaspartate [cytoplasm] + DHAP [cytosol] => 2 H2O [cytosol] + Pi [cytosol] + QUIN [cytosol]
Enzyme or catalyst: LOC115709838 [cytosol], quinolinate synthetase A activity
Where:
  iminoaspartate = iminoaspartic acid
  DHAP = glycerone phosphate(2-)
  QUIN = quinolinate(2-)
Followed by: step 2

Step 2. Nicotinate-nucleotide pyrophosphorylase (carboxylating)
Reaction: PRPP + QUIN => CO2 + PPi + NAMN
Compartment: cytosol
Enzyme or catalyst: evm.TU.04.1063, nicotinate-nucleotide diphosphorylase (carboxylating) activity (EC 2.4.2.19)
Where:
  PRPP = 5-O-phosphonato-alpha-D-ribofuranosyl diphosphate(5-)
  NAMN = nicotinate D-ribonucleotide(2-)

Step 3. NAD(+) synthetase (glutamine-hydrolysing)
Reaction: ATP + H2O + L-Gln + NAAD => AMP + L-Glu + NAD+ + PPi
Compartment: cytosol
Enzyme or catalyst: LOC115719494, NAD+ synthase (glutamine-hydrolyzing) activity (EC 6.3.5.1)
Where:
  L-Gln = L-glutamine zwitterion
  NAAD = deamido-NAD(2-)
  L-Glu = L-glutamate(1-)

Participating genes (3): LOC115709838, LOC115719494, evm.TU.04.1063

These steps make up the pathway: NAD biosynthesis I (from aspartate)
Plant Reactome R-CSC-1119384

Part of: Cofactor biosyntheses